A KEGG organism pathway
Organism: Ctenocephalides felis (cat flea) (Eukaryotes > Animals > Insects > other Insecta)
The steps and any description are KEGG's general ones. This genome's genes are matched to them by orthology.

Interactions and regulation (reference wiring, genes placed by orthology):
Key: -> activation, -| inhibition, => induced expression, =| repressed expression, --- binding, -+- dissociation, ..> indirect effect, -/- lost interaction, ... state change.
113363198 [PKA] group (113363198 [PKA], 113373438 [PKA], 113374373 [PKA], 113375309 [PKA], 113375748 [PKA], 113388549 [PKA]) --- Psn
113363198 [PKA] group -| 113383528 [GSK3B]/113383529 [GSK3B]
113363198 [PKA] group phosphorylates arm
113383528 [GSK3B]/113383529 [GSK3B] -| arm (phosphorylation)
arm -> 113378397 [TCF7L2]/113378398 [TCF7L2]
113378397 [TCF7L2]/113378398 [TCF7L2] => Jra; 113375986 [CCND2]
Psn -> arm
113386859 [CSNK1A]/113386872 [CSNK1A] --- arm
113367348 [MAP3K7]/113378260 [MAP3K7] phosphorylates 113364043 [NLK]/113379910 [NLK]
113364043 [NLK]/113379910 [NLK] -| 113378397 [TCF7L2]/113378398 [TCF7L2] (phosphorylation)
pont --- 113378397 [TCF7L2]/113378398 [TCF7L2]; arm
113384506 [SMAD4]/113387054 [SMAD4] -> 113378397 [TCF7L2]/113378398 [TCF7L2]
nej/113367013 [EP300] --- 113378397 [TCF7L2]/113378398 [TCF7L2]
113365611 [WIF1]/113365909 [WIF1] -| Wnt2 group (Wnt2, wg, 113382772 [WNT4], 113387605 [WNT5], 113388368 [WNT5], 113373606 [WNT6], 113365343 [WNT10], 113373604 [WNT10])
Wnt2 group -> fz/113367611 [FZD4]/113387075 [FZD5_8]; 113369751 [LRP5_6]/113371060 [LRP5_6]
113369751 [LRP5_6]/113371060 [LRP5_6] --- fz/113367611 [FZD4]/113387075 [FZD5_8]
fz/113367611 [FZD4]/113387075 [FZD5_8] ..> 113384707 [DVL]
113384707 [DVL] -| 113383528 [GSK3B]/113383529 [GSK3B]
113384707 [DVL] --- CkIIalpha group (CkIIalpha, 113387554 [CSNK2B], 113387568 [CSNK2B], 113387627 [CSNK2B], 113387678 [CSNK2B])
113376090 [SIAH1]/113376091 [SIAH1]/113377508 [SIAH1] --- 113388018 [CACYBP]; arm
113388018 [CACYBP] --- 113372526 [SKP1]/113372636 [SKP1]
113372526 [SKP1]/113372636 [SKP1] --- 113370179 [TBL1]/113370180 [TBL1]
113370179 [TBL1]/113370180 [TBL1] ubiquitinates arm
113387578 [FBXW1_11]/113388621 [FBXW1_11]/113388632 [FBXW1_11] ubiquitinates arm
113387578 [FBXW1_11]/113388621 [FBXW1_11]/113388632 [FBXW1_11] --- 113372526 [SKP1]/113372636 [SKP1]
113372526 [SKP1]/113372636 [SKP1] --- 113366624 [CUL1]
113366624 [CUL1] --- 113372136 [RBX1]/113373331 [RBX1]
CtBP -| 113378397 [TCF7L2]/113378398 [TCF7L2]
113363883 [GRO]/113365657 [GRO]/113382791 [GRO] -| 113378397 [TCF7L2]/113378398 [TCF7L2]
p120ctn -| 113378397 [TCF7L2]/113378398 [TCF7L2]
113374558 [RHOA] ..> 113376469 [JNK]/113376689 [JNK]
113374558 [RHOA] -+- DAAM
DAAM --- 113384707 [DVL]
113384707 [DVL] ..> 113370888 [RAC1] group (113370888 [RAC1], 113370890 [RAC1], 113371681 [RAC1], 113373234 [RAC1], 113373235 [RAC1], 113373624 [RAC1], 113374602 [RAC1], 113376786 [RAC1])
113384707 [DVL] --- Vang; 113366065 [PRICKLE]
113366065 [PRICKLE] --- Vang
113370888 [RAC1] group -> 113376469 [JNK]/113376689 [JNK]
fz/113367611 [FZD4]/113387075 [FZD5_8] --- 113377347 [ROR1]
113387605 [WNT5]/113388368 [WNT5] -> fz/113367611 [FZD4]/113387075 [FZD5_8]
fz/113367611 [FZD4]/113387075 [FZD5_8] ..> norpA/113366054 [PLCB]
norpA/113366054 [PLCB] is linked to 113376181 [CAMK2], 113364078 [PPP3C]/113369775 [PPP3C]/113389029 [PPP3R] and 113382734 [PRKCA]/113382796 [PRKCA] via Calcium cation

Genes:
wg (113372413): protein Wnt-1 [K03209]
113382772: protein Wnt-1-like [K00408]
113387605: protein Wnt-5b-like [K00444]
113388368: protein Wnt-5b-like [K00444]
113373606: protein Wnt-6-like [K00445]
Wnt2 (113383391): protein Wnt-7b [K00572]
113365343: protein Wnt-10a-like [K01357]
113373604: protein Wnt-10b-like [K01357]
113365611: LOW QUALITY PROTEIN: protein shifted-like [K01691]
113365909: protein shifted-like isoform X1 [K01691]
113376856: lutropin-choriogonadotropic hormone receptor-like [K08399]
fz (113372331): frizzled isoform X1 [K02432]
113367611: frizzled-4-like [K02354]
113387075: frizzled-2-like [K02375]
113369751: low-density lipoprotein receptor-related protein 6-like [K03068]
113371060: LOW QUALITY PROTEIN: low-density lipoprotein receptor-related protein 6-like [K03068]
113376644: casein kinase I-like [K08960; EC 2.7.11.1]
113384707: segment polarity protein dishevelled-like [K02353]
CkIIalpha (113376506): casein kinase II subunit alpha isoform X1 [K03097; EC 2.7.11.1]
113387554: casein kinase II subunit beta [K03115]
113387568: casein kinase II subunit beta [K03115]
113387627: casein kinase II subunit beta [K03115]
113387678: casein kinase II subunit beta [K03115]
113383528: glycogen synthase kinase-3 beta-like [K03083; EC 2.7.11.26]
113383529: LOW QUALITY PROTEIN: protein kinase shaggy-like [K03083; EC 2.7.11.26]
arm (113377492): armadillo segment polarity protein isoform X1 [K02105]
113386859: casein kinase I-like isoform X1 [K08957; EC 2.7.11.1]
113386872: casein kinase I-like isoform X1 [K08957; EC 2.7.11.1]
113378397: LOW QUALITY PROTEIN: protein pangolin, isoforms A/H/I/S-like [K04491]
113378398: protein pangolin, isoforms A/H/I/S-like isoform X1 [K04491]
113375146: colorectal mutant cancer protein-like [K26734]
CtBP (113377242): C-terminal-binding protein [K04496; EC 1.1.1.428]
113363883: LOW QUALITY PROTEIN: protein groucho-like [K04497]
113365657: protein groucho-like isoform X1 [K04497]
113382791: transducin-like enhancer protein 4 [K04497]
p120ctn (113377244): catenin delta-2 [K23491]
113367013: histone acetyltransferase p300-like [K04498; EC 2.3.1.48]
nej (113368392): CREB-binding protein [K04498; EC 2.3.1.48]
pont (113369988): LOW QUALITY PROTEIN: ruvB-like helicase 1 [K04499; EC 5.6.2.4]
113384506: mothers against decapentaplegic homolog 4-like [K04501]
113387054: LOW QUALITY PROTEIN: mothers against decapentaplegic homolog 4-like [K04501]
113378781: mothers against decapentaplegic homolog 3-like [K23605]
113378849: mothers against decapentaplegic homolog 3-like [K23605]
113367348: mitogen-activated protein kinase kinase kinase 7-like [K04427; EC 2.7.11.25]
113378260: mitogen-activated protein kinase kinase kinase 7-like isoform X1 [K04427; EC 2.7.11.25]
113364043: LOW QUALITY PROTEIN: serine/threonine-protein kinase NLK-like [K04468; EC 2.7.11.24]
113379910: LOW QUALITY PROTEIN: serine/threonine-protein kinase NLK-like [K04468; EC 2.7.11.24]
Jra (113376948): transcription factor AP-1 [K04448]
113375986: G1/S-specific cyclin-D2-like [K10151]
Psn (113384980): presenilin homolog isoform X1 [K04505; EC 3.4.23.-]
113363198: LOW QUALITY PROTEIN: cAMP-dependent protein kinase catalytic subunit-like [K04345; EC 2.7.11.11]
113373438: cAMP-dependent protein kinase catalytic subunit alpha-like [K04345; EC 2.7.11.11]
113374373: cAMP-dependent protein kinase catalytic subunit alpha-like [K04345; EC 2.7.11.11]
113375309: cAMP-dependent protein kinase catalytic subunit beta-like [K04345; EC 2.7.11.11]
113375748: cAMP-dependent protein kinase catalytic subunit [K04345; EC 2.7.11.11]
113388549: cAMP-dependent protein kinase catalytic subunit beta-like [K04345; EC 2.7.11.11]
113376090: E3 ubiquitin-protein ligase SIAH1-like [K04506; EC 2.3.2.27]
113376091: E3 ubiquitin-protein ligase SIAH1-like [K04506; EC 2.3.2.27]
113377508: E3 ubiquitin-protein ligase sina-like [K04506; EC 2.3.2.27]
113388018: calcyclin-binding protein [K04507]
113372526: S-phase kinase-associated protein 1 [K03094]
113372636: S-phase kinase-associated protein 1 [K03094]
113370179: F-box-like/WD repeat-containing protein TBL1XR1 [K04508]
113370180: F-box-like/WD repeat-containing protein TBL1XR1 [K04508]
113387578: beta-TrCP-like isoform X1 [K03362]
113388621: beta-TrCP-like isoform X1 [K03362]
113388632: beta-TrCP-like isoform X1 [K03362]
113366624: LOW QUALITY PROTEIN: cullin-1-like [K03347]
113372136: RING-box protein 1A [K03868; EC 2.3.2.32]
113373331: LOW QUALITY PROTEIN: RING-box protein 1A-like [K03868; EC 2.3.2.32]
113377347: tyrosine-protein kinase transmembrane receptor Ror-like [K05122; EC 2.7.10.1]
Vang (113377104): LOW QUALITY PROTEIN: vang-like protein 2 [K04510]
113366065: protein prickle-like [K04511]
DAAM (113385359): disheveled-associated activator of morphogenesis 1 isoform X1 [K04512]
113374558: ras-like GTP-binding protein Rho1 isoform X1 [K04513]
113370888: ras-like GTP-binding protein RhoL [K04392]
113370890: ras-like GTP-binding protein RhoL [K04392]
113371681: ras-like GTP-binding protein RhoL [K04392]
113373234: ras-related protein Rac1 [K04392]
113373235: ras-related protein Rac1 [K04392]
113373624: ras-related protein Rac1-like [K04392]
113374602: ras-related C3 botulinum toxin substrate 1-like [K04392]
113376786: ras-related C3 botulinum toxin substrate 1-like [K04392]
113376469: stress-activated protein kinase JNK isoform X1 [K04440; EC 2.7.11.24]
113376689: stress-activated protein kinase JNK isoform X1 [K04440; EC 2.7.11.24]
113366054: 1-phosphatidylinositol 4,5-bisphosphate phosphodiesterase classes I and II-like [K05858; EC 3.1.4.11]
norpA (113375403): 1-phosphatidylinositol 4,5-bisphosphate phosphodiesterase isoform X1 [K05858; EC 3.1.4.11]
113376181: calcium/calmodulin-dependent protein kinase type II alpha chain-like [K04515; EC 2.7.11.17]
113364078: serine/threonine-protein phosphatase 2B catalytic subunit 3-like [K04348; EC 3.1.3.16]
113369775: serine/threonine-protein phosphatase 2B catalytic subunit 2-like [K04348; EC 3.1.3.16]
113389029: calcineurin subunit B type 2 [K06268]
113382734: protein kinase C, brain isozyme-like isoform X1 [K02677; EC 2.7.11.13]
113382796: protein kinase C, brain isozyme-like isoform X1 [K02677; EC 2.7.11.13]

Name of this pathway: Wnt signaling pathway - Ctenocephalides felis (cat flea)
KEGG pathway cfel04310
Class: Environmental Information Processing > Signal transduction
